A KEGG organism pathway
Organism: Pseudodesulfovibrio aespoeensis (Prokaryotes > Bacteria > Thermodesulfobacteriota > Pseudodesulfovibrio)
Derived from the reference map by orthology, which does not show that the pathway is active here.

[Genes]
  Daes_1410: endonuclease III [K10773; EC 3.2.2.-, 4.2.99.18]
  Daes_1920: A/G-specific adenine glycosylase [K03575; EC 3.2.2.31]
  Daes_0130: formamidopyrimidine-DNA glycosylase [K10563; EC 3.2.2.23, 4.2.99.18]
  Daes_3014: exodeoxyribonuclease III [K01142; EC 3.1.11.2]
  Daes_3292: apurinic endonuclease Apn1 [K01151; EC 3.1.21.2]
  Daes_2309: single-stranded-DNA-specific exonuclease RecJ [K07462; EC 3.1.-.-]
  Daes_1807: DNA ligase, NAD-dependent [K01972; EC 6.5.1.2]

The pathway described above: Base excision repair - Pseudodesulfovibrio aespoeensis
KEGG pathway das03410
Class: Genetic Information Processing > Replication and repair
